Organism: Glycine max
Source: PlantGSEA

Genes (21):
Glyma03g29660, Glyma03g35180, Glyma05g04100, Glyma06g31130, Glyma08g16270, Glyma09g28380, Glyma10g08280, Glyma11g14050, Glyma11g21470, Glyma12g06020, Glyma12g30920, Glyma13g21960, Glyma13g27410, Glyma13g41590, Glyma15g03810, Glyma15g42740, Glyma16g33180, Glyma17g14580, Glyma18g49010, Glyma19g32500, Glyma19g37840

Gene list: ZF-A20
zf-A20 Transcription Factor Gene Family
